Carbohydrate-active enzymes of one genome, by CAZy family (locus or protein name [GenBank protein]).
Glycoside Hydrolases (GH) in 22 proteins; GlycosylTransferases (GT) in 103 proteins; Carbohydrate Esterases (CE) in 5 proteins; Carbohydrate-Binding Modules (CBM) in 6 proteins

GH3 (1): ACLLO5_06345 (NagZ) [XNO58691.1]
GH9 (1): ACLLO5_18250 [XNO54606.1]
GH13 (1): ACLLO5_10130 [XNO58022.1]
GH23 (1): ACLLO5_08750 [XNO57769.1]
GH24 (1): ACLLO5_04415 [XNO56961.1]
GH38 (1): ACLLO5_10445 [XNO58080.1]
GH57 (3): ACLLO5_03480 [XNO56782.1]; ACLLO5_01015 [XNO56325.1]; ACLLO5_14145 [XNO53849.1]
GH65 (1): ACLLO5_15775 (PgmB) [XNO54153.1]
GH77 (1): ACLLO5_16735 (MalQ) [XNO54330.1]
GH100 (1): ACLLO5_19230 [XNO54790.1]
GH102 (2): ACLLO5_03335 [XNO56755.1]; ACLLO5_03160 [XNO58674.1]
GH104 (1): ACLLO5_01295 [XNO56377.1]
GH116 (1): ACLLO5_17865 [XNO54531.1]
GH133 (1): ACLLO5_10085 [XNO58013.1]
GH176 (1): ACLLO5_06555 [XNO57360.1]
GHnc (1): ACLLO5_01260 [XNO56370.1]
GT1 (1): ACLLO5_20255 (PssD) (fragment) [XNO54979.1]
GT2 (31): ACLLO5_03005 [XNO56694.1]; ACLLO5_25965 [XNO56034.1]; ACLLO5_19965 [XNO54928.1]; ACLLO5_18275 (fragment) [XNO54610.1]; ACLLO5_20250 [XNO54978.1]; ACLLO5_14655 [XNO53944.1]; ACLLO5_22570 (CruG) [XNO55413.1]; ACLLO5_18650 [XNO54678.1]; ACLLO5_14505 [XNO53915.1]; ACLLO5_11935 [XNO58358.1]; ACLLO5_20235 (fragment) [XNO54975.1]; ACLLO5_13805 [XNO53784.1]; ACLLO5_02950 [XNO56684.1]; ACLLO5_14630 [XNO53939.1]; ACLLO5_03000 [XNO56693.1]; ACLLO5_17545 [XNO54471.1]; ACLLO5_02940 [XNO56682.1]; ACLLO5_14600 [XNO53933.1]; ACLLO5_08335 [XNO57691.1]; ACLLO5_09480 [XNO57906.1]; ACLLO5_19035 [XNO54754.1]; ACLLO5_25680 [XNO55981.1]; ACLLO5_14640 [XNO53941.1]; ACLLO5_08655 [XNO57751.1]; ACLLO5_00055 [XNO56142.1]; ACLLO5_15680 [XNO54137.1]; ACLLO5_06515 (HpsN) [XNO57352.1]; ACLLO5_12735 [XNO58514.1]; ACLLO5_25245 [XNO55898.1]; ACLLO5_25675 [XNO55980.1]; ACLLO5_07615 [XNO58699.1]
GT2+GT2 (1): ACLLO5_19040 [XNO54755.1]
GT2+GT41 (1): ACLLO5_26135 [XNO56064.1]
GT4 (42): ACLLO5_17580 [XNO54478.1]; ACLLO5_14570 [XNO53928.1]; ACLLO5_17590 [XNO54480.1]; ACLLO5_21730 [XNO55260.1]; ACLLO5_14665 [XNO53946.1]; ACLLO5_02945 [XNO56683.1]; ACLLO5_14680 [XNO53949.1]; ACLLO5_06505 (HpsP) [XNO57350.1]; ACLLO5_08130 [XNO57656.1]; ACLLO5_12180 [XNO58404.1]; ACLLO5_08225 [XNO57671.1]; ACLLO5_02925 [XNO56679.1]; ACLLO5_18655 [XNO54679.1]; ACLLO5_02980 [XNO56690.1]; ACLLO5_13795 [XNO53783.1]; ACLLO5_24720 [XNO55800.1]; ACLLO5_06510 (HpsO) [XNO57351.1]; ACLLO5_17525 [XNO54467.1]; ACLLO5_24430 [XNO58846.1]; ACLLO5_01215 [XNO56362.1]; ACLLO5_25375 [XNO55921.1]; ACLLO5_20225 [XNO54973.1]; ACLLO5_08340 [XNO57692.1]; ACLLO5_14675 [XNO53948.1]; ACLLO5_06255 [XNO57306.1]; ACLLO5_17515 [XNO54465.1]; ACLLO5_15780 [XNO54154.1]; ACLLO5_20480 [XNO55022.1]; ACLLO5_03505 [XNO56786.1]; ACLLO5_17535 [XNO54469.1]; ACLLO5_19980 [XNO54931.1]; ACLLO5_14690 [XNO53951.1]; ACLLO5_17585 [XNO54479.1]; ACLLO5_17555 [XNO54473.1]; ACLLO5_13520 [XNO58657.1]; ACLLO5_17560 [XNO54474.1]; ACLLO5_02905 [XNO56675.1]; ACLLO5_24715 [XNO55799.1]; ACLLO5_02910 [XNO56676.1]; ACLLO5_16590 [XNO58777.1]; ACLLO5_03750 [XNO56832.1]; ACLLO5_07445 [XNO57529.1]
GT5 (2): ACLLO5_18415 (GlgA) [XNO54635.1]; ACLLO5_18520 (GlgA) [XNO58795.1]
GT9 (1): ACLLO5_23135 [XNO55514.1]
GT19 (1): ACLLO5_03710 (LpxB) [XNO56825.1]
GT22 (1): ACLLO5_09655 [XNO57937.1]
GT26 (1): ACLLO5_16825 [XNO54348.1]
GT28 (1): ACLLO5_04015 (MurG) [XNO56883.1]
GT35 (1): ACLLO5_11425 (GlgP) [XNO58262.1]
GT39 (1): ACLLO5_14430 [XNO53900.1]
GT41 (3): ACLLO5_19080 [XNO54763.1]; ACLLO5_26155 [XNO56068.1]; ACLLO5_26165 [XNO56070.1]
GT51 (4): ACLLO5_21225 (PbpC) [XNO55166.1]; ACLLO5_05945 [XNO57251.1]; ACLLO5_19190 [XNO58799.1]; ACLLO5_23390 [XNO55562.1]
GT119 (2): ACLLO5_07765 (RodA) [XNO58702.1]; ACLLO5_05435 [XNO57152.1]
GT121 (1): ACLLO5_17345 [XNO54432.1]
GTnc (7): ACLLO5_26095 (PseG) [XNO56057.1]; ACLLO5_24965 [XNO58849.1]; ACLLO5_14615 [XNO53936.1]; ACLLO5_19975 [XNO54930.1]; ACLLO5_06520 [XNO57353.1]; ACLLO5_06245 [XNO57304.1]; ACLLO5_24685 [XNO55793.1]
CE4 (3): ACLLO5_08720 [XNO57763.1]; ACLLO5_23910 [XNO55650.1]; ACLLO5_09470 [XNO57904.1]
CE9 (1): ACLLO5_04110 (NagA) [XNO56901.1]
CE11 (1): ACLLO5_03725 (LpxC) (fragment) [XNO56828.1]
CBM13 (1): ACLLO5_26690 [XNO58975.1]
CBM20+GH15 (1): ACLLO5_18035 [XNO54564.1]
CBM48+GH13 (2): ACLLO5_19530 (GlgB) [XNO54845.1]; ACLLO5_00770 [XNO56278.1]
CBM50 (2): ACLLO5_10075 [XNO58012.1]; ACLLO5_23165 [XNO55520.1]

Together, these records describe Anabaena azotica SJ-1.